One subsystem of EMBL GEMs Agarivorans albus MKT 106, a genome-scale metabolic model of Agarivorans albus MKT 106: 4 reactions and 2 genes.
The model file names no subsystems; reactions are grouped by the subsystem or pathway that their identifiers have in BiGG, VMH, KEGG or MetaCyc, so a group may be only a fragment of its pathway.

- H2O + Xylan (12 backbone units, 3 glcur side chain) -> Xylan (4 backbone units, 1 glcur side chain) + Xylan (8 backbone units, 2 glcur side chain) in the extracellular space. Xylanase (endo-acting) (extracellular), encoded by WP_016401585.1.
- H2O + Xylan (8 backbone units, 2 glcur side chain) -> 2 Xylan (4 backbone units, 1 glcur side chain) in the extracellular space. Xylanase (endo-acting) (extracellular), encoded by WP_016401585.1.
- 2 H2O + Xylotriose <-> 3 D-Xylose in the cytosol. Exo-xylosidase, encoded by WP_016402333.1.
- H2O + Xylobiose <-> 2 D-Xylose in the cytosol. Exo-xylosidase, encoded by WP_016402333.1.

Genes: WP_016401585.1, WP_016402333.1

Subsystem: Xylan Metabolism